Pathway: ErbB signaling pathway - Chaetura pelagica (chimney swift)
KEGG pathway cpea04012
Organism: Chaetura pelagica (chimney swift) (Eukaryotes > Animals > Birds > other Neoaves)
Projected from a reference pathway through KEGG orthologs, so not all of it need apply to this organism.
Class: Environmental Information Processing > Signal transduction

Interactions and regulation (reference wiring, genes placed by orthology):
* Key: -> activation, -| inhibition, => induced expression, =| repressed expression, --- binding, -+- dissociation, ..> indirect effect, -/- lost interaction, ... state change.
* EGF -> EGFR
* EGFR -> PLCG1/PLCG2/104392718 [PLCG1]; 104385702 [STAT5B]; CRK/CRKL; SHC1 group (SHC1, SHC2, SHC3, SHC4) (phosphorylation)
* EGFR -> SRC; GRB2
* PLCG1/PLCG2/104392718 [PLCG1] is linked to CAMK2G group (CAMK2G, CAMK2B, CAMK2A, CAMK2D) via D-myo-Inositol 1,4,5-trisphosphate
* PLCG1/PLCG2/104392718 [PLCG1] is linked to PRKCA/PRKCB via Diacylglycerol
* SRC -> PTK2 (phosphorylation)
* CRK/CRKL -> ABL1/ABL2
* SHC1 group -> GRB2
* GRB2 -> SOS2/SOS1
* SOS2/SOS1 -> HRAS/KRAS/NRAS
* HRAS/KRAS/NRAS -> BRAF/RAF1
* BRAF/RAF1 -> MAP2K1/104391569 [MAP2K2] (phosphorylation)
* MAP2K1/104391569 [MAP2K2] -> MAPK1 (phosphorylation)
* MAPK1 -> MYC (phosphorylation)
* GRB2 -> GAB1
* GAB1 -> PIK3CA group (PIK3CA, PIK3CB, PIK3CD, PIK3R1, PIK3R3, PIK3R2)
* PIK3CA group is linked to AKT3/AKT1 via Phosphatidylinositol-3,4,5-trisphosphate
* AKT3/AKT1 -> MTOR (phosphorylation)
* AKT3/AKT1 -| GSK3B; CDKN1B; CDKN1A (phosphorylation)
* MTOR -> RPS6KB1 (phosphorylation)
* MTOR -| EIF4EBP1 (phosphorylation)
* EGFR -> PLCG1/PLCG2/104392718 [PLCG1]; CBL/CBLB; 104385702 [STAT5B]; CRK/CRKL (phosphorylation)
* EGFR -> SRC; GRB2
* EGFR ..> NCK2
* NCK2 -> PAK1 group (PAK1, PAK2, PAK3, PAK5, PAK6)
* PAK1 group ..> MAP2K4
* MAP2K4 -> MAPK10/MAPK8/MAPK9 (phosphorylation)
* MAPK10/MAPK8/MAPK9 -> JUN (phosphorylation)
* TGFA -> EGFR
* AREG -> EGFR
* HBEGF -> EGFR; ERBB4
* ERBB4 -> SHC1 group (phosphorylation)
* ERBB4 -> GRB2; PIK3CA group
* ERBB4 -> 104385702 [STAT5B] (phosphorylation)
* EREG -> EGFR; ERBB4
* ERBB2 -> SHC1 group (phosphorylation)
* ERBB2 -> GRB2
* NRG1 -> ERBB4
* NRG2 -> ERBB4
* ERBB2 -> SHC1 group (phosphorylation)
* ERBB2 -> GRB2
* NRG3 -> ERBB4
* NRG4 -> ERBB4
* the complex of ERBB4 + ERBB2 -> SHC1 group (phosphorylation)
* the complex of ERBB4 + ERBB2 -> GRB2; PIK3CA group

Genes:
* EGF (104394485): pro-epidermal growth factor [K04357]
* TGFA (104386411): protransforming growth factor alpha [K08774]
* AREG (104394087): amphiregulin [K09782]
* EGFR (104393487): LOW QUALITY PROTEIN: epidermal growth factor receptor [K04361; EC 2.7.10.1]
* ERBB2 (104385087): LOW QUALITY PROTEIN: receptor tyrosine-protein kinase erbB-2 [K05083; EC 2.7.10.1]
* PLCG1 (104389760): 1-phosphatidylinositol 4,5-bisphosphate phosphodiesterase gamma-1 [K01116; EC 3.1.4.11]
* 104392718: 1-phosphatidylinositol 4,5-bisphosphate phosphodiesterase gamma-1-like [K01116; EC 3.1.4.11]
* PLCG2 (104396358): 1-phosphatidylinositol 4,5-bisphosphate phosphodiesterase gamma-2 [K05859; EC 3.1.4.11]
* CAMK2G (104391460): calcium/calmodulin-dependent protein kinase type II subunit gamma isoform X1 [K04515; EC 2.7.11.17]
* CAMK2B (104392185): calcium/calmodulin-dependent protein kinase type II subunit beta [K04515; EC 2.7.11.17]
* CAMK2A (104392612): calcium/calmodulin-dependent protein kinase type II subunit alpha isoform X1 [K04515; EC 2.7.11.17]
* CAMK2D (104393372): calcium/calmodulin-dependent protein kinase type II subunit delta [K04515; EC 2.7.11.17]
* PRKCA (104393313): protein kinase C alpha type [K02677; EC 2.7.11.13]
* PRKCB (104393133): LOW QUALITY PROTEIN: protein kinase C beta type [K19662; EC 2.7.11.13]
* CBL (104386069): LOW QUALITY PROTEIN: E3 ubiquitin-protein ligase CBL [K04707; EC 2.3.2.27]
* CBLB (104384962): E3 ubiquitin-protein ligase CBL-B [K22517; EC 2.3.2.27]
* 104385702: signal transducer and activator of transcription 5B-like [K11224]
* SRC (104389754): LOW QUALITY PROTEIN: proto-oncogene tyrosine-protein kinase Src [K05704; EC 2.7.10.2]
* PTK2 (104387818): focal adhesion kinase 1 isoform X1 [K05725; EC 2.7.10.2]
* CRK (104384916): adapter molecule crk [K04438]
* CRKL (104395117): crk-like protein [K04438]
* ABL1 (104389837): tyrosine-protein kinase ABL1 isoform X1 [K06619; EC 2.7.10.2]
* ABL2 (104386100): Abelson tyrosine-protein kinase 2 isoform X1 [K08887; EC 2.7.10.2]
* NCK2 (104388957): cytoplasmic protein NCK2 [K19862]
* PAK1 (104391727): serine/threonine-protein kinase PAK 1 [K04409; EC 2.7.11.1]
* PAK2 (104387912): serine/threonine-protein kinase PAK 2 isoform X1 [K04410; EC 2.7.11.1]
* PAK3 (104388293): serine/threonine-protein kinase PAK 3 isoform X1 [K05733; EC 2.7.11.1]
* PAK5 (104397200): serine/threonine-protein kinase PAK 7 [K05736; EC 2.7.11.1]
* PAK6 (104385133): serine/threonine-protein kinase PAK 6 isoform X1 [K05735; EC 2.7.11.1]
* MAP2K4 (104398220): dual specificity mitogen-activated protein kinase kinase 4 [K04430; EC 2.7.12.2]
* MAPK10 (104385199): mitogen-activated protein kinase 10 isoform X1 [K04440; EC 2.7.11.24]
* MAPK8 (104391113): mitogen-activated protein kinase 8 isoform X1 [K04440; EC 2.7.11.24]
* MAPK9 (104386555): mitogen-activated protein kinase 9 isoform X1 [K04440; EC 2.7.11.24]
* JUN (104385160): transcription factor AP-1 [K04448]
* HBEGF (104385734): proheparin-binding EGF-like growth factor [K08523]
* EREG (104394078): proepiregulin [K09784]
* NRG1 (104387151): pro-neuregulin-1, membrane-bound isoform isoform X1 [K05455]
* NRG2 (104385732): pro-neuregulin-2, membrane-bound isoform [K05456]
* ERBB4 (104388112): receptor tyrosine-protein kinase erbB-4 [K05085; EC 2.7.10.1]
* SHC1 (104387520): SHC-transforming protein 1 [K06279]
* SHC2 (104392436): LOW QUALITY PROTEIN: SHC-transforming protein 2 [K17447]
* SHC3 (104387006): SHC-transforming protein 3 [K17448]
* SHC4 (104386019): SHC-transforming protein 4 [K17449]
* GRB2 (104393177): growth factor receptor-bound protein 2 isoform X1 [K04364]
* SOS2 (104394717): son of sevenless homolog 2 [K03099]
* SOS1 (104398553): son of sevenless homolog 1 [K03099]
* HRAS (104387643): GTPase HRas [K02833]
* KRAS (104386764): GTPase KRas isoform X1 [K07827]
* NRAS (104392909): GTPase NRas [K07828]
* BRAF (104396045): serine/threonine-protein kinase B-raf isoform X1 [K04365; EC 2.7.11.1]
* RAF1 (104398706): RAF proto-oncogene serine/threonine-protein kinase isoform X1 [K04366; EC 2.7.11.1]
* MAP2K1 (104386653): dual specificity mitogen-activated protein kinase kinase 1 [K04368; EC 2.7.12.2]
* 104391569: dual specificity mitogen-activated protein kinase kinase 2-like [K04369; EC 2.7.12.2]
* MAPK1 (104388745): mitogen-activated protein kinase 1 [K04371; EC 2.7.11.24]
* MYC (104392843): myc proto-oncogene protein [K04377]
* GAB1 (104398781): LOW QUALITY PROTEIN: GRB2-associated-binding protein 1 [K09593]
* NRG3 (104391810): LOW QUALITY PROTEIN: pro-neuregulin-3, membrane-bound isoform [K05457]
* NRG4 (104385967): pro-neuregulin-4, membrane-bound isoform [K05458]
* PIK3CA (104390114): phosphatidylinositol 4,5-bisphosphate 3-kinase catalytic subunit alpha isoform [K00922; EC 2.7.1.153]
* PIK3CB (104395385): phosphatidylinositol 4,5-bisphosphate 3-kinase catalytic subunit beta isoform [K00922; EC 2.7.1.153]
* PIK3CD (104395456): phosphatidylinositol 4,5-bisphosphate 3-kinase catalytic subunit delta isoform [K00922; EC 2.7.1.153]
* PIK3R1 (104395652): phosphatidylinositol 3-kinase regulatory subunit alpha isoform X1 [K02649]
* PIK3R3 (104396688): phosphatidylinositol 3-kinase regulatory subunit gamma [K02649]
* PIK3R2 (104388868): phosphatidylinositol 3-kinase regulatory subunit beta [K02649]
* AKT3 (104394936): RAC-gamma serine/threonine-protein kinase [K04456; EC 2.7.11.1]
* AKT1 (104387153): RAC-alpha serine/threonine-protein kinase isoform X1 [K04456; EC 2.7.11.1]
* MTOR (104395443): serine/threonine-protein kinase mTOR [K07203; EC 2.7.11.1]
* RPS6KB1 (104398903): ribosomal protein S6 kinase beta-1 isoform X1 [K04688; EC 2.7.11.1]
* EIF4EBP1 (104384872): eukaryotic translation initiation factor 4E-binding protein 1 [K07205]
* GSK3B (104389283): glycogen synthase kinase-3 beta [K03083; EC 2.7.11.26]
* CDKN1B (104395095): cyclin-dependent kinase inhibitor 1B [K06624]
* CDKN1A (104392040): cyclin-dependent kinase inhibitor 1 [K06625]
